# Sulfur metabolism - Aliiroseovarius crassostreae
KEGG pathway acro00920
Organism: Aliiroseovarius crassostreae (Prokaryotes > Bacteria > Alphaproteobacteria > Aliiroseovarius)
Genes are placed on KEGG's reference pathway by orthology. The organism may not use every step.
Class: Metabolism > Energy metabolism

[Cysteine biosynthesis, serine => cysteine (module M00021, complete in this genome)]
(1) L-Serine => O-Acetyl-L-serine. L-Serine + Acetyl-CoA <=> O-Acetyl-L-serine + CoA (R00586, EC 2.3.1.30). Catalysed by serine O-acetyltransferase: K3J57_01865, cysE (K3J57_05205).
(2) O-Acetyl-L-serine + Hydrogen sulfide => L-Cysteine. O-Acetyl-L-serine + Hydrogen sulfide <=> L-Cysteine + Acetate (R00897, EC 2.5.1.47). Catalysed by cysteine synthase: K3J57_07860, cysK (K3J57_09540).

[Dimethylsulfoniopropionate (DMSP) degradation, demethylation pathway, DMSP => methanethiol (module M00990, partly present)]
(1) S,S-Dimethyl-beta-propiothetin => 3-(Methylthio)propanoate. S,S-Dimethyl-beta-propiothetin + Tetrahydrofolate <=> 3-(Methylthio)propanoate + 5-Methyltetrahydrofolate (R10333, EC 2.1.1.269). Catalysed by dimethylsulfoniopropionate demethylase: K3J57_07910.
(2) 3-(Methylthio)propanoate => 3-(Methylthio)propanoyl-CoA. ATP + 3-(Methylthio)propanoate + CoA <=> AMP + Diphosphate + 3-(Methylthio)propanoyl-CoA (R10820, EC 6.2.1.44). Catalysed by 3-(methylthio)propionyl---CoA ligase: K3J57_03695.
(3) 3-(Methylthio)propanoyl-CoA => 3-(Methylthio)acryloyl-CoA. 3-(Methylthio)propanoyl-CoA + Acceptor <=> 3-(Methylthio)acryloyl-CoA + Reduced acceptor (R11130, EC 1.3.99.41). Catalysed by 3-(methylsulfanyl)propanoyl-CoA dehydrogenase: K3J57_00820, K3J57_03730.
(4) 3-(Methylthio)acryloyl-CoA => Methanethiol + Acetaldehyde. Reaction R10936. No gene is listed for this step.

[Further reactions]
- Sulfate <=> Adenylyl sulfate. ATP + Sulfate <=> Diphosphate + Adenylyl sulfate (R00529, EC 2.7.7.4). Catalysed by sulfate adenylyltransferase: K3J57_03410.
- 3'-Phosphoadenylyl sulfate => Sulfite. Thioredoxin + 3'-Phosphoadenylyl sulfate <=> Thioredoxin disulfide + Sulfite + Adenosine 3',5'-bisphosphate (R02021, EC 1.8.4.8). Catalysed by phosphoadenosine phosphosulfate reductase: K3J57_09260.
- Sulfite <=> Hydrogen sulfide. Hydrogen sulfide + 3 NADP+ + 3 H2O <=> Sulfite + 3 NADPH + 3 H+ (R00858, EC 1.8.1.2). Catalysed by sulfite reductase (NADPH) hemoprotein beta-component: K3J57_09255.
- Thiosulfate => Sulfate. Thiosulfate + 5 H2O + 8 Ferricytochrome c <=> 2 Sulfate + 8 Ferrocytochrome c + 10 H+ (R10151). Catalysed by L-cysteine S-thiosulfotransferase: soxA (K3J57_07255); L-cysteine S-thiosulfotransferase: soxX (K3J57_07270); S-sulfosulfanyl-L-cysteine sulfohydrolase: soxB (K3J57_07250); sulfane dehydrogenase subunit SoxC: soxC (K3J57_07245); sulfur-oxidizing protein SoxY: soxY (K3J57_07265); sulfur-oxidizing protein SoxZ: soxZ (K3J57_07260); S-disulfanyl-L-cysteine oxidoreductase SoxD: K3J57_07240.
- 3'-Phosphoadenylyl sulfate => Adenylyl sulfate. 3'-Phosphoadenylyl sulfate + H2O <=> Adenylyl sulfate + Orthophosphate (R00508, EC 3.1.3.7). Catalysed by 3'(2'), 5'-bisphosphate nucleotidase: cysQ (K3J57_14040).
- O-Succinyl-L-homoserine + Hydrogen sulfide => Succinate + L-Homocysteine. O-Succinyl-L-homoserine + Hydrogen sulfide <=> L-Homocysteine + Succinate (R01288, EC 2.5.1.-). Catalysed by O-succinylhomoserine sulfhydrylase: metZ (K3J57_10205).
- Sulfite => Sulfate. Sulfite + Quinone + H2O <=> Sulfate + Hydroquinone (R11487, EC 1.8.5.6). Catalysed by sulfite dehydrogenase (quinone) subunit SoeA: K3J57_14120; sulfite dehydrogenase (quinone) subunit SoeB: K3J57_14115; sulfite dehydrogenase (quinone) subunit SoeC: K3J57_14110.
- Thiosulfate => Sulfite. Thiosulfate + Cyanide ion <=> Sulfite + Thiocyanate (R01931, EC 2.8.1.1). Catalysed by thiosulfate/3-mercaptopyruvate sulfurtransferase: sseA (K3J57_11790).
- L-Homoserine => O-Succinyl-L-homoserine. Succinyl-CoA + L-Homoserine <=> CoA + O-Succinyl-L-homoserine (R01777, EC 2.3.1.46). Catalysed by homoserine O-succinyltransferase/O-acetyltransferase: metA (K3J57_06635).

[Modules complete in this genome]
- Cysteine biosynthesis, serine => cysteine (M00021)
- Sulfur oxidation, SOX system, thiosulfate => sulfate (M00595)
